Organism: Rhizopogon vinicolor AM-OR11-026. Proteins placed by automatic annotation (unreviewed entries).

Sub-pathway: (S)-3-hydroxy-3-methylglutaryl-CoA from 3-isovaleryl-CoA
Step 2 of 3: methylcrotonoyl-CoA carboxylase (EC 6.4.1.4). Genes: K503DRAFT_789116 (A0A1B7NGN3)
  3-methylbut-2-enoyl-CoA + hydrogencarbonate + ATP = 3-methyl-(2E)-glutaconyl-CoA + ADP + phosphate + H(+) [RHEA:13589]

Pathway: L-leucine degradation (amino-acid degradation) in Rhizopogon vinicolor AM-OR11-026.
